Organism: Subsaximicrobium wynnwilliamsii. Proteins placed by automatic annotation (unreviewed entries).

Sub-pathway: sulfite from sulfate
Step 2 of 3: adenylyl-sulfate kinase (EC 2.7.1.25). Genes: cysC (ESY86_07955, A0A5C6ZKL3)
  adenosine 5'-phosphosulfate + ATP = 3'-phosphoadenylyl sulfate + ADP + H(+) [RHEA:24152]

Pathway: hydrogen sulfide biosynthesis (sulfur metabolism) in Subsaximicrobium wynnwilliamsii.
